Pathway: Oxidative phosphorylation - Malaciobacter pacificus
KEGG pathway apai00190
Organism: Malaciobacter pacificus (Prokaryotes > Bacteria > Campylobacterota > Malaciobacter)
Projected from a reference pathway through KEGG orthologs, so not all of it need apply to this organism.
Class: Metabolism > Energy metabolism

Reactions
- Succinate + Quinone => Fumarate + Hydroquinone. Quinone + Succinate <=> Hydroquinone + Fumarate (R02164, EC 1.3.5.1). Catalysed by succinate dehydrogenase flavoprotein subunit: frdA (APAC_2193); succinate dehydrogenase iron-sulfur subunit: frdB (APAC_2194); succinate dehydrogenase subunit C: frdC (APAC_2192).
- Ubiquinone + NADH + H+ => Ubiquinol + NAD+. Ubiquinone + NADH + H+ + 4 H+ <=> Ubiquinol + NAD+ + 4 H+ (R11945, EC 7.1.1.2). Catalysed by NADH-quinone oxidoreductase subunit A: nuoA (APAC_2178), nuoA2 (APAC_2481); NADH-quinone oxidoreductase subunit B: nuoB (APAC_2179), nuoB2 (APAC_2480); NADH-quinone oxidoreductase subunit C: nuoC2 (APAC_2479); NADH-quinone oxidoreductase subunit D: nuoD2 (APAC_2478); NADH-quinone oxidoreductase subunit E: nuoE (APAC_2181), nuoE2 (APAC_2477); NADH-quinone oxidoreductase subunit F: nuoF (APAC_2182), APAC_2476; NADH-quinone oxidoreductase subunit G: nuoG (APAC_2184), nuoG2 (APAC_2475); NADH-quinone oxidoreductase subunit H: nuoH (APAC_2185), nuoH2 (APAC_2474); NADH-quinone oxidoreductase subunit I: nuoI (APAC_2186), nuoI2 (APAC_2473); NADH-quinone oxidoreductase subunit J: nuoJ (APAC_2187), nuoJ2 (APAC_2472); NADH-quinone oxidoreductase subunit K: nuoK (APAC_2188), nuoK2 (APAC_2471); NADH-quinone oxidoreductase subunit L: nuoL (APAC_2189), nuoL2 (APAC_2470); NADH-quinone oxidoreductase subunit M: nuoM (APAC_2190), nuoM2 (APAC_2469); NADH-quinone oxidoreductase subunit N: nuoN (APAC_2191), nuoN2 (APAC_2468); NADH-quinone oxidoreductase subunit C/D: nuoCD (APAC_2180).

Other genes on the map
- ndh (APAC_2487): NADH dehydrogenase [K03885; EC 1.6.5.9]
- petA (APAC_0330): ubiquinol cytochrome c oxidoreductase PetABC, [2Fe-2S] subunit [K00411; EC 7.1.1.8]
- petB (APAC_0329): ubiquinol cytochrome c oxidoreductase PetABC, cytochrome b subunit [K00412]
- petC (APAC_0328): ubiquinol cytochrome c oxidoreductase PetABC, membrane-bound cytochrome c subunit [K00413]
- ccoN (APAC_0281): cytochrome c oxidase CcoNOPQ, cbb3-type, subunit I [K00404; EC 7.1.1.9]
- APAC_0480: putative membrane protein [K00404; EC 7.1.1.9]
- ccoO (APAC_0282): cytochrome c oxidase CcoNOPQ, cbb3-type, membrane-bound monoheme cytochrome c subunit II [K00405]
- ccoQ (APAC_0283): cytochrome c oxidase CcoNOPQ, cbb3-type, subunit IV [K00407]
- ccoP (APAC_0284): cytochrome c oxidase CcoNOPQ, cbb3-type, membrane-bound monoheme cytochrome c subunit III [K00406]
- cioA (APAC_2509): cyanide-insensitive cytochrome oxidase CioAB, subunit I [K00425; EC 7.1.1.7]
- cioB (APAC_2510): cyanide-insensitive cytochrome oxidase CioAB, subunit II [K00426; EC 7.1.1.7]
- cccA1 (APAC_0566): periplasmic monoheme cytochrome c553 [K08738]
- cccA2 (APAC_1384): periplasmic monoheme cytochrome c553 [K08738]
- atpA (APAC_1884): ATP synthase, F1 complex, alpha subunit [K02111; EC 7.1.2.2, 7.2.2.1]
- atpD (APAC_1882): ATP synthase, F1 complex, beta subunit [K02112; EC 7.1.2.2, 7.2.2.1]
- atpG (APAC_1883): ATP synthase, F1 complex, gamma subunit [K02115]
- atpH (APAC_1885): ATP synthase, F1 complex, delta subunit [K02113]
- atpC (APAC_1881): ATP synthase, F1 complex, epsilon subunit [K02114]
- atpB (APAC_0335): ATP synthase, F0 complex, a subunit [K02108]
- atpF (APAC_1886): ATP synthase, F0 complex, b subunit [K02109]
- atpF' (APAC_1887): ATP synthase, F0 complex, b' subunit [K02109]
- atpE (APAC_0629): ATP synthase, F0 complex, c subunit [K02110]
- ppaB (APAC_0898): inorganic pyrophosphatase, manganese-dependent [K15986; EC 3.6.1.1]
- APAC_1958: polyphosphate kinase 2 [K22468; EC 2.7.4.34]
- ppk2 (APAC_1959): polyphosphate kinase 2 [K22468; EC 2.7.4.34]

Modules complete in this genome
- Cytochrome c oxidase, cbb3-type (M00156)
- NADH:quinone oxidoreductase, prokaryotes (M00144)
- Cytochrome bc1 complex respiratory unit (M00151)
- F-type ATPase, prokaryotes and chloroplasts (M00157)
